Organism: Campylobacter portucalensis. Proteins placed by automatic annotation (unreviewed entries).

Sub-pathway: glycine from L-serine
Step 1 of 1: glycine hydroxymethyltransferase (EC 2.1.2.1). Genes: glyA (F1B92_00185, A0A6L5WF79)
  (6R)-5,10-methylene-5,6,7,8-tetrahydrofolate + glycine + H2O = (6S)-5,6,7,8-tetrahydrofolate + L-serine [RHEA:15481]

Pathway: glycine biosynthesis (amino-acid biosynthesis) in Campylobacter portucalensis.
